# RNA polymerase - Nocardiopsis sp. LDBS0036
KEGG pathway nocb03020
Organism: Nocardiopsis sp. LDBS0036 (Prokaryotes > Bacteria > Actinomycetota > Nocardiopsis)
Derived from the reference map by orthology, which does not show that the pathway is active here.
Only part of this genome's gene assignments is listed here.
Class: Genetic Information Processing > Transcription

Genes:
UIS43_21375: DNA-directed RNA polymerase subunit alpha [K03040; EC 2.7.7.6]
rpoB (UIS43_21195): (GenBank) DNA-directed RNA polymerase subunit beta [K03043; EC 2.7.7.6]
UIS43_21200: DNA-directed RNA polymerase subunit beta' [K03046; EC 2.7.7.6]
rpoZ (UIS43_09105): (GenBank) DNA-directed RNA polymerase subunit omega [K03060; EC 2.7.7.6]
